Organism: Mariprofundus micogutta. Proteins placed by automatic annotation (unreviewed entries).

Sub-pathway: menaquinol from 1,4-dihydroxy-2-naphthoate
Step 2 of 2: demethylmenaquinone methyltransferase (EC 2.1.1.163); 2-methoxy-6-polyprenyl-1,4-benzoquinol methylase (EC 2.1.1.201). Genes: ubiE (MMIC_P1478, A0A1L8CNL6)
  a 2-demethylmenaquinol + S-adenosyl-L-methionine = a menaquinol + S-adenosyl-L-homocysteine + H(+) [RHEA:42640]
  a 2-methoxy-6-(all-trans-polyprenyl)benzene-1,4-diol + S-adenosyl-L-methionine = a 5-methoxy-2-methyl-3-(all-trans-polyprenyl)benzene-1,4-diol + S-adenosyl-L-homocysteine + H(+) [RHEA:28286]

Pathway: menaquinone biosynthesis (quinol/quinone metabolism) in Mariprofundus micogutta.
